# Cell wall organisation > pectin > rhamnogalacturonan I > modification and degradation > alpha-L-arabinofuranosidase activities

Organism: Sorghum bicolor
Source: MapMan bin assignment (PLAZA 5.0)

Cell wall organisation > pectin > rhamnogalacturonan I > modification and degradation > alpha-L-arabinofuranosidase activities > bifunctional alpha-L-arabinofuranosidase and beta-D-xylosidase (ASD) (6):
- LOC110435748 (alpha-L-arabinofuranosidase 1-like)
- LOC8057157 (alpha-L-arabinofuranosidase 1)
- LOC8070374 (alpha-L-arabinofuranosidase 1)
- LOC8071430 (alpha-L-arabinofuranosidase 1)
- LOC8074476 (alpha-L-arabinofuranosidase 1)
- LOC8083702 (alpha-L-arabinofuranosidase 1)

Cell wall organisation > pectin > rhamnogalacturonan I > modification and degradation > alpha-L-arabinofuranosidase activities > bifunctional alpha-L-arabinofuranosidase and beta-D-xylosidase (BXL) (13):
LOC8058853, Sobic.K022500, LOC8070217, LOC8078165, LOC8056043, LOC8155572, Sobic.K022600, LOC8155275, LOC8075695, Sobic.008G096401, Sobic.K021600, LOC8079556, LOC8155716

Identifier: 21.3.2.2.4
Parent bin: Cell wall organisation > pectin > rhamnogalacturonan I > modification and degradation
Child terms with annotated genes: Cell wall organisation > pectin > rhamnogalacturonan I > modification and degradation > alpha-L-arabinofuranosidase activities > bifunctional alpha-L-arabinofuranosidase and beta-D-xylosidase (ASD) (6); Cell wall organisation > pectin > rhamnogalacturonan I > modification and degradation > alpha-L-arabinofuranosidase activities > bifunctional alpha-L-arabinofuranosidase and beta-D-xylosidase (BXL) (13)
